MapMan bin: Multi-process regulation > circadian clock system > core oscillator protein (LHY/CCA1)
Species: Fragaria vesca
Database: MapMan bin assignment (PLAZA 5.0)
Identifier: 27.1.1
Parent bin: Multi-process regulation > circadian clock system

Genes assigned to this bin (1):
- FvH4_7g17850
